7998 (GEMsforTrophicLevels): Glycosphingolipid biosynthesis-globo series
Organism: Ictalurus punctatus
8 reactions and 14 genes.

1. Globotriaosylceramide 3-Beta-N-Acetylgalactosaminyltransferase, EC 2.4.1.79
   globotriaosylceramide + UDP-N-acetyl-D-galactosamine → globoside + H+ + UDP  (lysosome)
   Genes: ENSIPUG00000011682

2. Globotriaosylceramide 3-Beta-N-Acetylgalactosaminyltransferase, EC 2.4.1.79
   globotriaosylceramide + UDP-N-acetyl-D-galactosamine → globoside + H+ + UDP  (cytosol)
   Genes: ENSIPUG00000011682

3. Beta-N-Acetylhexosaminidase, EC 3.2.1.52
   globoside + H2O → globotriaosylceramide + N-acetylgalactosamine  (cytosol)
   Genes: ENSIPUG00000012869 or ENSIPUG00000022111 or ENSIPUG00000024169

4. HMR 0809, EC 2.4.1.-
   globoside + UDP-galactose → galactosylgloboside + H+ + UDP  (cytosol)
   Genes: ENSIPUG00000011682

5. Beta-Galactoside Alpha-2, 3-Sialyltransferase, EC 2.4.99.4
   CMP-N-acetylneuraminate + galactosylgloboside → CMP + monosialylgalactosylgloboside  (cytosol)
   Genes: ENSIPUG00000004538 or ENSIPUG00000004950 or ENSIPUG00000004976 or ENSIPUG00000020529

6. Alpha-N-Acetylneuraminate Alpha-2, 8-Sialyltransferase, EC 2.4.99.8
   monosialylgalactosylgloboside + UDP-N-acetyl-D-galactosamine → H+ + UDP + V3(NeuAc)2-Gb5Cer  (cytosol)
   Genes: ENSIPUG00000006940 or ENSIPUG00000024703

7. Globoside Alpha-N-Acetylgalactosaminyltransferase, EC 2.4.1.88
   globoside + UDP-N-acetyl-D-galactosamine → H+ + IV3GalNAca-Gb4Cer + UDP  (cytosol)
   Genes: ENSIPUG00000013308 or ENSIPUG00000018075 or ENSIPUG00000018105

8. Alpha-N-Acetylgalactosaminidase, EC 3.2.1.49
   H2O + IV3GalNAca-Gb4Cer → globoside + N-acetylgalactosamine  (cytosol)
   Genes: ENSIPUG00000017306